Organism: Rattus norvegicus (translated from human by orthology)
Evidence: text mining, prediction, high-throughput screens or automatic expansion of pathway diagrams; not curated as such by hand

Text-mined or predicted regulation:
1. Transcription factors without a cited paper, each regulates transcription of [this gene product]: A0A8I5ZMQ8, A6IHU9, Foxa1, Tal1 [PAZAR, DoRothEA confidence D]

Target: Syt4
Identifier: P50232
Protein name: Synaptotagmin-4